# Glycine, serine and threonine metabolism - Pseudorhodoplanes sinuspersici
KEGG pathway psin00260
Organism: Pseudorhodoplanes sinuspersici (Prokaryotes > Bacteria > Alphaproteobacteria > Pseudorhodoplanes)
Projected from a reference pathway through KEGG orthologs, so not all of it need apply to this organism.
Class: Metabolism > Amino acid metabolism

Serine is derived from 3-phospho-D-glycerate, an intermediate of glycolysis, and glycine is derived from serine. Threonine is an essential amino acid, which animals cannot synthesize. In bacteria and plants, threonine is derived from aspartate.

Threonine biosynthesis, aspartate => homoserine => threonine (module M00018, complete in this genome)
1. L-Aspartate => 4-Phospho-L-aspartate. ATP + L-Aspartate <=> ADP + 4-Phospho-L-aspartate (R00480, EC 2.7.2.4). Catalysed by aspartate kinase: CAK95_10380.
2. 4-Phospho-L-aspartate => L-Aspartate 4-semialdehyde. L-Aspartate 4-semialdehyde + Orthophosphate + NADP+ <=> 4-Phospho-L-aspartate + NADPH + H+ (R02291, EC 1.2.1.11). Catalysed by aspartate-semialdehyde dehydrogenase: CAK95_07730.
3. L-Aspartate 4-semialdehyde <=> L-Homoserine. L-Homoserine + NAD+ <=> L-Aspartate 4-semialdehyde + NADH + H+ (R01773, EC 1.1.1.3). Catalysed by homoserine dehydrogenase: CAK95_24745. Alternatively: L-Homoserine + NADP+ <=> L-Aspartate 4-semialdehyde + NADPH + H+ (R01775, EC 1.1.1.3). Catalysed by homoserine dehydrogenase: CAK95_24745.
4. L-Homoserine => O-Phospho-L-homoserine. ATP + L-Homoserine <=> ADP + O-Phospho-L-homoserine (R01771, EC 2.7.1.39). Catalysed by homoserine kinase type II: CAK95_04260.
5. O-Phospho-L-homoserine => L-Threonine. O-Phospho-L-homoserine + H2O <=> L-Threonine + Orthophosphate (R01466, EC 4.2.3.1). Catalysed by threonine synthase: CAK95_05500.

Serine biosynthesis, glycerate-3P => serine (module M00020, complete in this genome)
1. 3-Phospho-D-glycerate <=> 3-Phosphonooxypyruvate. 3-Phospho-D-glycerate + NAD+ <=> 3-Phosphonooxypyruvate + NADH + H+ (R01513, EC 1.1.1.95). Catalysed by D-3-phosphoglycerate dehydrogenase / 2-oxoglutarate reductase: CAK95_02195, CAK95_16220, CAK95_17675, CAK95_28095.
2. 3-Phosphonooxypyruvate <=> O-Phospho-L-serine. O-Phospho-L-serine + 2-Oxoglutarate <=> 3-Phosphonooxypyruvate + L-Glutamate (R04173, EC 2.6.1.52). Catalysed by phosphoserine aminotransferase: CAK95_28100.
3. O-Phospho-L-serine => L-Serine. O-Phospho-L-serine + H2O <=> L-Serine + Orthophosphate (R00582, EC 3.1.3.3). Catalysed by phosphoserine phosphatase: CAK95_14620.

Cysteine biosynthesis, homocysteine + serine => cysteine (module M00338, complete in this genome)
1. L-Serine + L-Homocysteine => L-Cystathionine. L-Serine + L-Homocysteine <=> L-Cystathionine + H2O (R01290, EC 4.2.1.22). Catalysed by cystathionine beta-synthase: CAK95_24890.
2. L-Cystathionine <=> L-Cysteine. L-Cystathionine + H2O <=> L-Cysteine + Ammonia + 2-Oxobutanoate (R01001, EC 4.4.1.1). Catalysed by cystathionine gamma-lyase: CAK95_24875.

Betaine degradation, bacteria, betaine => pyruvate (module M00975, partly present)
1. Betaine => N,N-Dimethylglycine. Reaction R13016. No gene is listed for this step.
2. N,N-Dimethylglycine => Sarcosine. Reaction R01564 or R01565 or R13028. No gene is listed for this step.
3. Sarcosine => Glycine. Sarcosine + H2O + Oxygen <=> Glycine + Formaldehyde + Hydrogen peroxide (R00610, EC 1.5.3.1). Catalysed by sarcosine oxidase: CAK95_15800.
4. Glycine <=> L-Serine. 5,10-Methylenetetrahydrofolate + Glycine + H2O <=> Tetrahydrofolate + L-Serine (R00945, EC 2.1.2.1). Catalysed by glycine hydroxymethyltransferase: glyA (CAK95_22400).
5. L-Serine => Pyruvate. L-Serine <=> Pyruvate + Ammonia (R00220, EC 4.3.1.19). Catalysed by threonine dehydratase: CAK95_17950, CAK95_22360.

Further reactions
- L-Aspartate 4-semialdehyde => L-2,4-Diaminobutanoate. L-Glutamate + L-Aspartate 4-semialdehyde <=> 2-Oxoglutarate + L-2,4-Diaminobutanoate (R06977, EC 2.6.1.76). Catalysed by diaminobutyrate-2-oxoglutarate transaminase: CAK95_03665.
- Betaine aldehyde => Betaine. Betaine aldehyde + NAD+ + H2O <=> Betaine + NADH + 2 H+ (R02565, EC 1.2.1.8). Catalysed by betaine-aldehyde dehydrogenase: CAK95_02290, CAK95_03295, CAK95_05985, CAK95_11360.
- Betaine aldehyde => Betaine. Betaine aldehyde + NADP+ + H2O <=> Betaine + NADPH + 2 H+ (R02566, EC 1.2.1.8). Catalysed by betaine-aldehyde dehydrogenase: CAK95_02290, CAK95_03295, CAK95_05985, CAK95_11360.
- Dihydrolipoylprotein => Lipoylprotein. Dihydrolipoylprotein + NAD+ <=> Lipoylprotein + NADH + H+ (R03815, EC 1.8.1.4). Catalysed by dihydrolipoyl dehydrogenase: CAK95_07450, CAK95_23155.
- L-Threonine <=> Glycine. L-Threonine <=> Glycine + Acetaldehyde (R00751, EC 4.1.2.48). Catalysed by threonine aldolase: CAK95_16430.
- Glycine <=> L-2-Amino-3-oxobutanoic acid. Acetyl-CoA + Glycine <=> CoA + L-2-Amino-3-oxobutanoic acid (R00371, EC 2.3.1.29). Catalysed by glycine C-acetyltransferase: CAK95_26975.
- Glycine <=> Glyoxylate. Glycine + 2-Oxoglutarate <=> Glyoxylate + L-Glutamate (R00372, EC 2.6.1.44). Catalysed by alanine-glyoxylate transaminase / serine-glyoxylate transaminase / serine-pyruvate transaminase: CAK95_09735.
- Glycine => Guanidinoacetate. L-Arginine + Glycine <=> L-Ornithine + Guanidinoacetate (R00565, EC 2.1.4.1). Catalysed by glycine amidinotransferase: CAK95_06395.
- Glycine => 5-Aminolevulinate. Succinyl-CoA + Glycine <=> 5-Aminolevulinate + CoA + CO2 (R00830, EC 2.3.1.37). Catalysed by 5-aminolevulinate synthase: CAK95_05360.
- Glycine <=> L-Allothreonine. L-Allothreonine <=> Glycine + Acetaldehyde (R06171, EC 4.1.2.48). Catalysed by threonine aldolase: CAK95_16430.
- L-Threonine => 2-Oxobutanoate. L-Threonine <=> 2-Oxobutanoate + Ammonia (R00996, EC 4.3.1.19). Catalysed by threonine dehydratase: CAK95_17950, CAK95_22360.
- L-Serine <=> Hydroxypyruvate. L-Serine + Pyruvate <=> Hydroxypyruvate + L-Alanine (R00585, EC 2.6.1.51). Catalysed by alanine-glyoxylate transaminase / serine-glyoxylate transaminase / serine-pyruvate transaminase: CAK95_09735.
- L-Serine <=> Glycine. L-Serine + Glyoxylate <=> Hydroxypyruvate + Glycine (R00588, EC 2.6.1.45). Catalysed by alanine-glyoxylate transaminase / serine-glyoxylate transaminase / serine-pyruvate transaminase: CAK95_09735.
- L-Serine => L-Cysteine. L-Serine + Hydrogen sulfide <=> L-Cysteine + H2O (R00891, EC 4.2.1.22). Catalysed by cystathionine beta-synthase: CAK95_24890.
- L-Serine => Phosphatidylserine. CDP-diacylglycerol + L-Serine <=> CMP + Phosphatidylserine (R01800, EC 2.7.8.8). Catalysed by CDP-diacylglycerol---serine O-phosphatidyltransferase: CAK95_20055.
- L-Serine => L-Tryptophan. L-Serine + Indoleglycerol phosphate <=> L-Tryptophan + D-Glyceraldehyde 3-phosphate + H2O (R02722, EC 4.2.1.20). Catalysed by tryptophan synthase alpha chain: CAK95_10950; tryptophan synthase beta chain: CAK95_10945.
- D-Glycerate <=> Hydroxypyruvate. D-Glycerate + NAD+ <=> Hydroxypyruvate + NADH + H+ (R01388, EC 1.1.1.81). Catalysed by glyoxylate/hydroxypyruvate reductase: CAK95_16895.
- D-Glycerate <=> Hydroxypyruvate. D-Glycerate + NADP+ <=> Hydroxypyruvate + NADPH + H+ (R01392, EC 1.1.1.79, 1.1.1.81). Catalysed by glyoxylate/hydroxypyruvate reductase: CAK95_16895.
- D-Glycerate => 2-Phospho-D-glycerate. D-Glycerate + ATP <=> 2-Phospho-D-glycerate + ADP (R08572, EC 2.7.1.165). Catalysed by glycerate 2-kinase: CAK95_16545.
- 2-Phospho-D-glycerate <=> 3-Phospho-D-glycerate (R01518, EC 5.4.2.11). Catalysed by 2,3-bisphosphoglycerate-dependent phosphoglycerate mutase: CAK95_08935.

Modules complete in this genome
- Serine biosynthesis, glycerate-3P => serine (M00020)
- Cysteine biosynthesis, homocysteine + serine => cysteine (M00338)
- Threonine biosynthesis, aspartate => homoserine => threonine (M00018)
